A KEGG organism pathway
Organism: Sphingomonas panacisoli (Prokaryotes > Bacteria > Alphaproteobacteria > Sphingomonas)
Projected from a reference pathway through KEGG orthologs, so not all of it need apply to this organism.
Only part of this genome's gene assignments is listed here.

Reaction sequence 1 (genes listed for only part of it):
1. GTP => 2,5-Diamino-6-(5-phospho-D-ribosylamino)pyrimidin-4(3H)-one. GTP + 4 H2O <=> Formate + 2,5-Diamino-6-(5-phospho-D-ribosylamino)pyrimidin-4(3H)-one + 2 Orthophosphate (R00425, EC 3.5.4.25). Catalysed by GTP cyclohydrolase II: ribA (FPZ24_16290); 3,4-dihydroxy 2-butanone 4-phosphate synthase / GTP cyclohydrolase II: ribB (FPZ24_01120).
2. 2,5-Diamino-6-(5-phospho-D-ribosylamino)pyrimidin-4(3H)-one => 5-Amino-6-(5'-phosphoribosylamino)uracil. 2,5-Diamino-6-(5-phospho-D-ribosylamino)pyrimidin-4(3H)-one + H2O <=> 5-Amino-6-(5'-phosphoribosylamino)uracil + Ammonia (R03459, EC 3.5.4.26). Catalysed by diaminohydroxyphosphoribosylaminopyrimidine deaminase / 5-amino-6-(5-phosphoribosylamino)uracil reductase: ribD (FPZ24_01130).
3. 5-Amino-6-(5'-phosphoribosylamino)uracil => 5-Amino-6-(5'-phospho-D-ribitylamino)uracil. 5-Amino-6-(5'-phospho-D-ribitylamino)uracil + NADP+ <=> 5-Amino-6-(5'-phosphoribosylamino)uracil + NADPH + H+ (R03458, EC 1.1.1.193). Catalysed by diaminohydroxyphosphoribosylaminopyrimidine deaminase / 5-amino-6-(5-phosphoribosylamino)uracil reductase: ribD.
4. 5-Amino-6-(5'-phospho-D-ribitylamino)uracil => 5-Amino-6-(1-D-ribitylamino)uracil. Reaction R07280.
5. New starting compound: D-Ribulose 5-phosphate => L-3,4-Dihydroxybutan-2-one 4-phosphate. D-Ribulose 5-phosphate <=> L-3,4-Dihydroxybutan-2-one 4-phosphate + Formate (R07281, EC 4.1.99.12). Catalysed by 3,4-dihydroxy 2-butanone 4-phosphate synthase / GTP cyclohydrolase II: ribB.
6. 5-Amino-6-(1-D-ribitylamino)uracil + L-3,4-Dihydroxybutan-2-one 4-phosphate => 6,7-Dimethyl-8-(D-ribityl)lumazine. 5-Amino-6-(1-D-ribitylamino)uracil + L-3,4-Dihydroxybutan-2-one 4-phosphate <=> 6,7-Dimethyl-8-(D-ribityl)lumazine + 2 H2O + Orthophosphate (R04457, EC 2.5.1.78). Catalysed by 6,7-dimethyl-8-ribityllumazine synthase: FPZ24_01115.
7. 6,7-Dimethyl-8-(D-ribityl)lumazine => Riboflavin. 2 6,7-Dimethyl-8-(D-ribityl)lumazine <=> Riboflavin + 5-Amino-6-(1-D-ribitylamino)uracil (R00066, EC 2.5.1.9). Catalysed by riboflavin synthase: FPZ24_01125.
8. Riboflavin => FMN. ATP + Riboflavin <=> ADP + FMN (R00549, EC 2.7.1.26). Catalysed by riboflavin kinase / FMN adenylyltransferase: FPZ24_12450.
9. FMN => FAD. ATP + FMN <=> Diphosphate + FAD (R00161, EC 2.7.7.2). Catalysed by riboflavin kinase / FMN adenylyltransferase: FPZ24_12450.

Further reactions:
  FMN => Riboflavin. FMN + H2O <=> Riboflavin + Orthophosphate (R00548, EC 3.1.3.2). Catalysed by acid phosphatase (class A): FPZ24_09075, FPZ24_10810.
  FMN => Reduced FMN. Reduced FMN + NADP+ <=> FMN + NADPH + H+ (R05706, EC 1.5.1.38). Catalysed by FMN reductase: FPZ24_16925.
  Dimethylallyl diphosphate => Dimethylallyl phosphate. Dimethylallyl diphosphate + H2O <=> Dimethylallyl phosphate + Orthophosphate (R12896, EC 3.6.1.-). Catalysed by ADP-ribose diphosphatase: FPZ24_00975.

This pathway is Riboflavin metabolism - Sphingomonas panacisoli.
KEGG pathway spai00740
Class: Metabolism > Metabolism of cofactors and vitamins
